Beta-alanine biosynthesis in Anolis carolinensis

Class: Amino-acid biosynthesis. Proteins placed by automatic annotation (unreviewed entries).

Member: dihydropyrimidine dehydrogenase (NADP(+)) (EC 1.3.1.2). Genes: dpyd (G1KED2)
  5,6-dihydrouracil + NADP(+) = uracil + NADPH + H(+) [RHEA:18093]
  5,6-dihydrothymine + NADP(+) = thymine + NADPH + H(+) [RHEA:58284]
